Organism: Gossypium hirsutum
Source: MapMan bin assignment (PLAZA 5.0)

Genes assigned to this bin (7):
Gohir.A13G080500, Gohir.A07G069500, Gohir.D12G183400, Gohir.A12G180700, Gohir.D12G183175, Gohir.D07G073900, Gohir.D13G080300

MapMan bin: Vesicle trafficking > post-Golgi trafficking > target membrane fusion > membrane fusion complexes > Qbc-type SNARE components > SNAP25-group component
Identifier: 22.3.5.1.3.1
Parent bin: Vesicle trafficking > post-Golgi trafficking > target membrane fusion > membrane fusion complexes > Qbc-type SNARE components
